Steroid hormone biosynthesis in unclassified Alistipes (metagenomic species pangenome msp_1837)
Subsystem of Gut microbiome atlas model msp_1837, a genome-scale metabolic model of unclassified Alistipes (metagenomic species pangenome msp_1837). It holds 7 reactions.
The model file names no subsystems; reactions are grouped by the subsystem or pathway that their identifiers have in BiGG, VMH, KEGG or MetaCyc, so a group may be only a fragment of its pathway.

1. 5alpha-pregnane-3,20-dione:NADP+ 5-oxidoreductase (rxn01583), EC 1.3.1.30
   NADPH + H+ + Progesterone → NADP + 5alpha-Pregnane-3,20-dione  (cytosol)

2. Estrone 3-sulfate sulfohydrolase (rxn02798), EC 3.1.6.1
   H2O + Estrone 3-sulfate → Sulfate + H+ + Estrone  (cytosol)

3. Cortolone:NAD+ oxidoreductase (rxn03301), EC 1.1.1.53
   NADH + H+ + Urocortisone → NAD + Cortolone  (cytosol)

4. Cortol:NAD+ oxidoreductase (rxn03304), EC 1.1.1.53
   NADH + H+ + Urocortisol → NAD + Cortol  (cytosol)

5. 3alpha,20alpha,21-Trihydroxy-5beta-pregnane-11-one:NAD+ (rxn03313), EC 1.1.1.53
   NADH + H+ + 5beta-Pregnane-3alpha,21-diol-11,20-dione → NAD + 3alpha,20alpha,21-Trihydroxy-5beta-pregnane-11-one  (cytosol)

6. Pregnanediol:NAD+ oxidoreductase (rxn03316), EC 1.1.1.53
   NADH + H+ + 3alpha-Hydroxy-5beta-pregnane-20-one → NAD + Diol  (cytosol)

7. 5alpha-Dihydrodeoxycorticosterone:NADP+ 5-oxidoreductase (rxn14322), EC 1.3.1.30
   NADPH + H+ + DOC ⇌ NADP + Allopregnane-21-ol-3,20-dione  (cytosol)